A KEGG organism pathway
Organism: Vibrio furnissii (Prokaryotes > Bacteria > other Gammaproteobacteria > Vibrio)
The steps and any description are KEGG's general ones. This genome's genes are matched to them by orthology.

Genes
vfu_A00473: flagellar protein FliL, hypothetical [K02415]
vfu_A00661: sodium driven flagellar motor component [K21217]
vfu_A00733: RNA polymerase factor sigma-54 [K03092]
vfu_A01112: hypothetical protein [K24343]
vfu_A01113: lipoprotein [K24344]
vfu_A01114: hypothetical protein [K09860]
vfu_A01115: polar flagellar FlgN [K02399]
vfu_A01116: negative regulator of flagellin synthesis FlgM, hypothetical [K02398]
vfu_A01117: flagellar basal body P-ring biosynthesis protein FlgA [K02386]
vfu_A01122: flagellar basal-body rod protein FlgC [K02388]
vfu_A01123: flagellar basal body rod modification protein D [K02389]
vfu_A01124: flagellar hook protein FlgE [K02390]
vfu_A01125: flagellar basal body rod protein FlgF [K02391]
vfu_A01126: flagellar basal body rod protein FlgG [K02392]
vfu_A01127: flagellar L-ring protein FlgH [K02393]
vfu_A01128: flagellar P-ring protein FlgI [K02394]
vfu_A01129: flagellar protein FlgJ [K02395]
vfu_A01130: flage3llar hook-associated protein FlgK [K02396]
vfu_A01131: flagellar hook-associated protein FlgL [K02397]
vfu_A01132: flagellin [K02406]
vfu_A01134: Flagellin C [K02406]
vfu_A01178: Probable flagellin E [K02406]
vfu_A01180: polar flagellin [K02406]
vfu_A01181: flagellin [K02406]
vfu_A01183: flagellar capping protein [K02407]
vfu_A01185: flagellar protein FliS [K02422]
vfu_A01186: sigma-54 dependent transcriptional activator [K10941]
vfu_A01188: FlaM [K10943]
vfu_A01189: flagellar hook-basal body complex protein FliE [K02408]
vfu_A01190: flagellar M-ring protein FliF [K02409]
vfu_A01191: flagellar motor switch protein G [K02410]
vfu_A01192: flagellar assembly protein FliH [K02411]
vfu_A01193: flagellum-specific ATP synthase FliI [K02412; EC 7.4.2.8]
vfu_A01194: flagellar protein FliJ, hypothetical [K02413]
vfu_A01195: flagellar hook-length control protein FliK, hypothetical [K02414]
vfu_A01196: flagellar basal body-associated protein FliL [K02415]
vfu_A01197: flagellar motor switch protein FliM [K02416]
vfu_A01198: flagellar motor switch protein [K02417]
vfu_A01199: polar flagellar assembly protein FliO [K02418]
vfu_A01200: flagellar biosynthetic protein FliP [K02419]
vfu_A01201: flagellar biosynthesis protein Q [K02420]
vfu_A01202: flagellar biosynthesis protein [K02421]
vfu_A01203: flagellar biosynthesis protein FlhB [K02401]
vfu_A01250: flagellar biosynthetic protein FlhA [K02400]
vfu_A01253: RNA polymerase sigma factor for flagellar operon [K02405]
vfu_A01352: LfgN [K02399]
vfu_A01353: LfgM [K02398]
vfu_A01355: Flagellar basal body P-ring biosynthesis protein [K02386]
vfu_A01356: flagellar basal body rod protein [K02387]
vfu_A01357: flagellar basal-body rod protein FlgC [K02388]
vfu_A01358: flagellar basal body rod modification protein D [K02389]
vfu_A01359: flagellar hook protein E [K02390]
vfu_A01360: flagellar basal-body rod protein FlgF [K02391]
vfu_A01361: flagellar basal-body rod protein FlgG [K02392]
vfu_A01362: flagellar L-ring protein FlgH [K02393]
vfu_A01363: flagellar P-ring protein precursor I [K02394]
vfu_A01364: flagellar protein [K02395]
vfu_A01365: flagellar hook-associated protein [K02396]
vfu_A01366: flagellar hook-associated protein L [K02397]
vfu_A01384: lateral flagellar motor protein B [K02557]
vfu_A01385: flagellar motor protein MotA [K02556]
vfu_A01386: flagellar-specific transcription initiation factor sigma, LafS [K02405]
vfu_A01387: LafF [K02415]
vfu_A01388: lateral flagellar FliK-like protein - LafE [K02414]
vfu_A01390: LafC [K02422]
vfu_A01391: lateral flagellar hook-associated protein 2 [K02407]
vfu_A01392: lateral flagellin LafA [K02406]
vfu_A01394: flagellar biosynthesis protein FlhA [K02400]
vfu_A01395: flagellar biosynthetic protein FlhB [K02401]
vfu_A01396: Flagellar biosynthesis pathway, component FliR [K02421]
vfu_A01397: flagellar biosynthetic protein FliQ [K02420]
vfu_A01398: flagellar biosynthesis protein FliP [K02419]
vfu_A01399: Flagellar motor switch/type III secretory pathway protein [K02417]
vfu_A01402: OmpA family protein [K21218]
vfu_A01403: acetoacetate metabolism regulatory protein AtoC [K10943]
vfu_A01404: hypothetical flagellar hook-basal body complex protein [K02408]
vfu_A01405: Flagellar biosynthesis/type III secretory pathway lipoprotein [K02409]
vfu_A01406: flagellar motor switch protein G [K02410]
vfu_A01407: flagellar assembly protein H [K02411]
vfu_A01408: FliIL [K02412; EC 7.4.2.8]
vfu_A02232: chemotaxis LafU protein [K02557]
vfu_A02233: MotA/TolQ/ExbB proton channel [K02556]
vfu_A02234: flagellar biosynthesis sigma factor [K02405]
vfu_A02236: lateral flagellar FliK-like protein - LafE [K02414]
vfu_A02238: flagellar protein FliS [K02422]
vfu_A02239: Flagellar capping protein [K02407]
vfu_A02240: lateral flagellin LafA [K02406]
vfu_A02242: lateral flagellin [K02406]
vfu_A02244: lateral flagellin LafA [K02406]
vfu_A02245: flagellar biosynthesis protein [K02400]
vfu_A02246: flagellar basal body P-ring biosynthesis protein flgA [K02386]
vfu_A02248: negative regulator of flagellin synthesis FlgM [K02398]
vfu_A02250: flagellar motor switch protein G [K02410]
vfu_A02251: flagellar M-ring protein [K02409]
vfu_A02252: hypothetical flagellar hook-basal body complex protein [K02408]
vfu_A02253: hypothetical protein [K21218]
vfu_A02254: flagellar hook-associated protein [K02397]
vfu_A02255: hypothetical flagellar hook-associated protein [K02396]
vfu_A02256: hypothetical flagellar protein [K02395]
vfu_A02258: flagellar P-ring protein precursor I [K02394]
vfu_A02259: flagellar L-ring protein precursor H [K02393]
vfu_A02260: hypothetical flagellar basal-body rod protein [K02392]
vfu_A02261: hypothetical flagellar basal-body rod protein [K02391]
vfu_A02262: flagellar hook protein E [K02390]
vfu_A02264: flagellar basal body rod modification protein D [K02389]
vfu_A02265: flagellar basal-body rod protein C [K02388]
vfu_A02266: flagellar basal body rod protein [K02387]
vfu_A02268: hypothetical flagellar motor switch protein [K02417]
vfu_A02269: flagellar biosynthesis protein P [K02419]
vfu_A02270: flagellar biosynthetic protein [K02420]
vfu_A02271: hypothetical flagellar biosynthetic protein FliR [K02421]
vfu_A02272: flagellar biosynthetic protein [K02401]
vfu_A02594: sodium-type flagellar protein MotY [K21218]
vfu_A02692: sodium-driven polar flagellar protein [K02557]
vfu_A02693: flagellar motor protein PomA [K02556]
vfu_A02999: RNA polymerase sigma factor RpoD [K03086]

The pathway described above: Flagellar assembly - Vibrio furnissii
KEGG pathway vfu02040
Class: Cellular Processes > Cell motility

Related pathways
Bacterial chemotaxis; Bacterial secretion system
